Organism: Cardamine hirsuta
Source: MapMan bin assignment (PLAZA 5.0)

Genes assigned to this bin (6):
CARHR002030, CARHR031550, CARHR077060, CARHR127100, CARHR149670, CARHR196250

MapMan bin: Cell wall organisation > hemicellulose > heteromannan > biosynthesis > mannan synthase activities > mannan synthase (CSLD)
Identifier: 21.2.3.1.1.2
Parent bin: Cell wall organisation > hemicellulose > heteromannan > biosynthesis > mannan synthase activities
